One subsystem of EMBL GEMs Peptoniphilus asaccharolyticus DSM 20463, a genome-scale metabolic model of Peptoniphilus asaccharolyticus DSM 20463: 40 reactions and 26 genes.
The model file names no subsystems; reactions are grouped by the subsystem or pathway that their identifiers have in BiGG, VMH, KEGG or MetaCyc, so a group may be only a fragment of its pathway.

1. Alcohol dehydrogenase (butanol), EC 1.1.1, 1.1.1.-
   NAD+ + Butanol <-> Butanal + H+ + NADH  (cytosol)

2. Butyraldehyde:ferredoxin oxidoreductase
   Butanal + H2O + Ferredoxin (oxidized form 4:2) <-> Butyrate (n-C4:0) + 3 H+ + Ferredoxin (reduced form 4:2)  (cytosol)

3. 3-methyl-2-oxobutanoate dehydrogenase (ferredoxin)
   3-Methyl-2-oxobutanoate + CoA + Ferredoxin (oxidized form 4:2) <-> CO2 + H+ + Isobutyryl-CoA + Ferredoxin (reduced form 4:2)  (cytosol)

4. Aldehyde dehydrogenase (propanal, NADP)
   H2O + NADP+ + Propanal -> 2 H+ + NADPH + Propionate (n-C3:0)  (cytosol)
   Genes: WP_084231434.1

5. Acetate-CoA ligase (ADP-forming), EC 6.2.1.13
   ATP + CoA + Propionate (n-C3:0) -> ADP + Phosphate + Propanoyl-CoA  (cytosol)

6. Propanoyl-CoA: succinate CoA-transferase, EC 2.8.3.1
   Propanoyl-CoA + Succinate -> Propionate (n-C3:0) + Succinyl-CoA  (cytosol)
   Genes: WP_084229732.1

7. Propionate kinase, EC 2.7.2.15
   ADP + Propanoyl phosphate <-> ATP + Propionate (n-C3:0)  (cytosol)
   Genes: WP_084230051.1

8. Methylmalonyl-CoA mutase, EC 5.4.99.2
   Succinyl-CoA -> (R)-Methylmalonyl-CoA  (cytosol)

9. Methylmalonyl-CoA epimerase, EC 5.1.99.1
   (R)-Methylmalonyl-CoA <-> (S)-Methylmalonyl-CoA  (cytosol)
   Genes: WP_084229936.1

10. Phosphate acetyltransferase, EC 2.3.1.8
   Phosphate + Propanoyl-CoA -> CoA + Propanoyl phosphate  (cytosol)
   Genes: WP_084231388.1

11. Allantoate amidohydrolase, EC 3.5.3.9
   Allantoate + 2 H+ + 2 H2O -> CO2 + 2 Ammonium + (-)-Ureidoglycolate  (cytosol)

12. N-acetyl-D-mannosamine kinase, EC 2.7.1.60
   N-Acetyl-D-mannosamine + ATP -> N-Acetyl-D-mannosamine 6-phosphate + ADP + H+  (cytosol)
   Genes: WP_084230226.1

13. N-acetylmannosamine 6-phosphate epimerase, EC 5.1.3.9
   N-Acetyl-D-mannosamine 6-phosphate <-> N-Acetyl-D-glucosamine 6-phosphate  (cytosol)

14. L-fucose isomerase, EC 5.3.1.3
   D Arabinose <-> D-Ribulose  (cytosol)
   Genes: WP_084230245.1

15. Arginine deiminase, EC 3.5.3.6
   L-Arginine + H2O -> L-Citrulline + Ammonium  (cytosol)
   Genes: WP_084230204.1 or WP_084230978.1

16. Cytidine hydrolase, EC 3.2.2.8
   Cytidine + H2O -> Cytosine + D-Ribose  (cytosol)
   Genes: WP_084231677.1

17. Ribokinase, EC 2.7.1.15
   ATP + D-Ribose -> ADP + H+ + Alpha-D-Ribose 5-phosphate  (cytosol)
   Genes: WP_084230241.1

18. Deoxyribokinase, EC 2.7.1.15
   ATP + Deoxyribose -> 2-Deoxy-D-ribose 5-phosphate + ADP + H+  (cytosol)
   Genes: WP_084230084.1 or WP_084230241.1

19. Deoxyribose-phosphate aldolase, EC 4.1.2.4
   2-Deoxy-D-ribose 5-phosphate -> Acetaldehyde + Glyceraldehyde 3-phosphate  (cytosol)
   Genes: WP_084230055.1

20. Aldehyde dehydrogenase (acetaldehyde, NAD), EC 1.2.1.5
   Acetaldehyde + H2O + NAD+ -> Acetate + 2 H+ + NADH  (cytosol)
   Genes: WP_084231434.1

21. Aldehyde dehydrogenase (acetaldehyde, NADP), EC 1.2.1.5
   Acetaldehyde + H2O + NADP+ -> Acetate + 2 H+ + NADPH  (cytosol)
   Genes: WP_084231434.1

22. Tagatose-bisphosphate aldolase, EC 4.1.2.40
   D-Tagatose 1,6-biphosphate <-> Dihydroxyacetone phosphate + Glyceraldehyde 3-phosphate  (cytosol)

23. Glycerol-3-phosphate dehydrogenase (NADP), EC 1.1.1.94
   Glycerol 3-phosphate + NADP+ <-> Dihydroxyacetone phosphate + H+ + NADPH  (cytosol)
   Genes: WP_084230232.1

24. Fructose-1-phosphate kinase, EC 2.7.1.56
   ATP + D-Fructose 1-phosphate -> ADP + D-Fructose 1,6-bisphosphate + H+  (cytosol)
   Genes: WP_084230084.1

25. Galactitol-1-phosphate dehydrogenase, EC 1.1.1.251, 1.1.1.
   Galactitol 1-phosphate + NAD+ <-> H+ + NADH + D-Tagatose 6-phosphate  (cytosol)

26. Phosphofructokinase, EC 2.7.1.56
   ATP + D-Tagatose 6-phosphate -> ADP + H+ + D-Tagatose 1,6-biphosphate  (cytosol)
   Genes: WP_084231537.1

27. Hydroxypyruvate reductase (NADH), EC 1.1.1.81
   H+ + Hydroxypyruvate + NADH -> (R)-Glycerate + NAD+  (cytosol)
   Genes: WP_084229985.1 or WP_084230598.1 or WP_084231203.1

28. Lactaldehyde dehydrogenase, EC 1.2.1.22
   H2O + L-Lactaldehyde + NAD+ -> 2 H+ + L-Lactate + NADH  (cytosol)
   Genes: WP_084231434.1

29. Lacaldehyde reductase (S-propane-1,2-diol forming), EC 1.1.1.77
   H+ + L-Lactaldehyde + NADH <-> (S)-Propane-1,2-diol + NAD+  (cytosol)

30. Mannonate oxidoreductase, EC 1.1.1.57
   D-Mannonate + NAD+ <-> D-Fructuronate + H+ + NADH  (cytosol)

31. D-mannonate hydrolyase, EC 4.2.1.8
   D-Mannonate -> 2-Dehydro-3-deoxy-D-gluconate + H2O  (cytosol)
   Genes: WP_084231694.1

32. 2-Oxobutanoate formate lyase, EC 2.3.1.54
   2-Oxobutanoate + CoA -> Formate + Propanoyl-CoA  (cytosol)
   Genes: WP_084230926.1 and WP_084230927.1

33. Phosphomannomutase, EC 5.4.2.8
   D-Mannose 1-phosphate <-> D-Mannose 6-phosphate  (cytosol)
   Genes: WP_084231440.1

34. Taurine dioxygenase, EC 1.14.11.17
   2-Oxoglutarate + O2 + Taurine -> Aminoacetaldehyde + CO2 + H+ + Sulfite + Succinate  (cytosol)

35. UDPglucose--hexose-1-phosphate uridylyltransferase, EC 2.7.7.12
   Alpha-D-Galactose 1-phosphate + UDPglucose <-> D-Glucose 1-phosphate + UDPgalactose  (cytosol)

36. Phosphoglucomutase, EC 5.4.2.5
   D-Glucose 1-phosphate <-> D-Glucose 6-phosphate  (cytosol)
   Genes: WP_084231327.1 or WP_084231581.1

37. Uridine hydrolase, EC 3.2.2.3
   H2O + Uridine -> D-Ribose + Uracil  (cytosol)
   Genes: WP_084231677.1

38. Glycerol-3-phosphatase, EC 3.1.3.21
   Glycerol 3-phosphate + H2O -> Glycerol + Phosphate  (cytosol)

39. Glycerol dehydrogenase, EC 1.1.1.6
   Glycerol + NAD+ -> Dihydroxyacetone + H+ + NADH  (cytosol)
   Genes: WP_084231150.1

40. Glycerol kinase, EC 2.7.1.30
   ATP + Glycerol -> ADP + Glycerol 3-phosphate + H+  (cytosol)
   Genes: WP_084231422.1

Subsystem: Alternate Carbon Metabolism